L-phenylalanine biosynthesis in Micromonospora cremea

Class: Amino-acid biosynthesis. Proteins placed by automatic annotation (unreviewed entries).

Sub-pathway: phenylpyruvate from prephenate
Step 1 of 1: prephenate dehydratase (EC 4.2.1.51). Genes: pheA (SAMN04489832_4662, A0A1N5ZZJ4)
  prephenate + H(+) = 3-phenylpyruvate + CO2 + H2O [RHEA:21648]
